Coenzyme metabolism > lipoic acid biosynthesis > lipoate synthase
Lotus japonicus, MapMan bin assignment (PLAZA 5.0)

Identifier: 7.15.1
Parent bin: Coenzyme metabolism > lipoic acid biosynthesis

Genes assigned to this bin (1):
- Lj3g0024444
